Organism: Drosophila melanogaster
EC: 2.1.2.9

## Reactions catalysed
10-Formyltetrahydrofolate + L-Methionyl-tRNA(Met) => Tetrahydrofolic acid + N-formylmethionyl-tRNA(fMet)

Enzyme or complex: Methionyl-tRNA formyltransferase, mitochondrial (CG1750, Dmel\CG1750, UniProt Q9V9Z0)